Organism: Borrelia recurrentis A1. Proteins placed by automatic annotation (unreviewed entries).

Sub-pathway: D-fructose 6-phosphate from N-acetylneuraminate
Step 3 of 5: N-acylglucosamine-6-phosphate 2-epimerase (EC 5.1.3.9). Genes: nanE (BRE_650, B5RPY6)
  an N-acyl-D-glucosamine 6-phosphate = an N-acyl-D-mannosamine 6-phosphate [RHEA:23932]
Step 5 of 5: glucosamine-6-phosphate deaminase (EC 3.5.99.6). Genes: nagB (BRE_152, B5RQX4)
  alpha-D-glucosamine 6-phosphate + H2O = beta-D-fructose 6-phosphate + NH4(+) [RHEA:12172]

Pathway: N-acetylneuraminate degradation (amino-sugar metabolism) in Borrelia recurrentis A1.
